NAD biosynthesis in Bibersteinia trehalosi USDA-ARS-USMARC-192

Genome GCF_000347595.1 (Gammaproteobacteria); 4 of 9 orthologous groups present.

- NadB, Aspartate oxidase (COG0029; EC 1.4.3.16): WQG_RS04765 (WP_015432361.1, 528 aa)
- PncB, Nicotinate phosphoribosyltransferase (COG1488; EC 6.3.4.21): WQG_RS05445 (WP_015432499.1, 503 aa)
- NadR, Nicotinamide mononucleotide adenylyltransferase (COG1056; EC 2.7.7.1): WQG_RS10125 (WP_015433448.1, 423 aa)
- NadR3, Ribosylnicotinamide kinase (COG3172; EC 2.7.1.22): WQG_RS10125 (WP_015433448.1, 423 aa)
Not found in this genome: NadA (COG0379), NadC (COG0157), NadD (COG1057), NadE (COG0171), PncC (COG1546)
